Organism: Parenemella sanctibonifatiensis. Proteins placed by automatic annotation (unreviewed entries).

Member: N-acetylmuramic acid 6-phosphate etherase (EC 4.2.1.126). Genes: murQ (CGZ91_13185, A0A255ECA5)
  N-acetyl-D-muramate 6-phosphate + H2O = N-acetyl-D-glucosamine 6-phosphate + (R)-lactate [RHEA:26410]

Pathway: N-acetylmuramate degradation (amino-sugar metabolism) in Parenemella sanctibonifatiensis.
